Organism: Beta vulgaris
Source: PlantRegMap
Method: promoter scan with the factor's binding motif, no further support

Genes with the motif in their promoter (1010):
Bv1_000440_xpyy, Bv1_000570_qham, Bv1_001480_uati, Bv1_001840_qpae, Bv1_002180_rrwi, Bv1_002290_jsuj, Bv1_002590_nyks, Bv1_003020_ckxq, Bv1_003710_pzdo, Bv1_003800_fwih, Bv1_004060_xhfp, Bv1_004290_duxm, Bv1_004490_tyfq, Bv1_004720_hxrm, Bv1_005040_jdsz, Bv1_005080_arnr, Bv1_005700_swxz, Bv1_005930_jsht, Bv1_006290_wfni, Bv1_006400_drze, Bv1_006600_jood, Bv1_007850_oprm, Bv1_008310_exza, Bv1_008340_zoaj, Bv1_008450_wfuk,
Bv1_008560_zkoj, Bv1_008580_xfzg, Bv1_009070_pcxr, Bv1_009290_cnou, Bv1_009971z48, Bv1_010940_yjik, Bv1_010960_zfms, Bv1_011460_nxhk, Bv1_011800_wchw, Bv1_011880_nour, Bv1_012100_dcro, Bv1_012240_pixh, Bv1_012250_qmuw, Bv1_012950_cfmo, Bv1_012991z139, Bv1_013530_yzxh, Bv1_013640_gmwi, Bv1_013900_mfmx, Bv1_014301z206, Bv1_014341z208, Bv1_014351z211, Bv1_014370_ynwg, Bv1_014740_irxh, Bv1_015630_umuy, Bv1_015650_xstx,
Bv1_015670_ettr, Bv1_015820_oeuc, Bv1_015970_khmk, Bv1_016330_toqf, Bv1_016340_zfif, Bv1_016350_zekp, Bv1_016640_jpjp, Bv1_016800_akpr, Bv1_017420_wfiq, Bv1_018610_opya, Bv1_018830_jytm, Bv1_019090_rims, Bv1_020130_eqxy, Bv1_020290_jpet, Bv1_020410_dkjg, Bv1_020580_sdyo, Bv1_020691z260, Bv1_020740_tpwj, Bv1_020820_hfrm, Bv1_020871z267, Bv1_021011z270, Bv1_021130_kmjg, Bv1_021191z272, Bv1_021220_mkiz, Bv1_021420_nhrm,
Bv1_021841z296, Bv1_021841z297, Bv1_022450_ieyq, Bv1_022600_rysj, Bv1_022671z310, Bv1_023040_pajc, Bv2_024290_rmpf, Bv2_025120_nfyw, Bv2_025190_fddj, Bv2_025300_tzou, Bv2_025460_xhyw, Bv2_025890_xedc, Bv2_025920_fosn, Bv2_026190_fqzn, Bv2_026530_jsxe, Bv2_026840_jycs, Bv2_026850_aizd, Bv2_027480_ehzg, Bv2_027610_wesy, Bv2_028260_nxuk, Bv2_028270_dkfz, Bv2_028710_xwtz, Bv2_028720_kyef, Bv2_029360_cysk, Bv2_029500_nmdf,
Bv2_029600_arzj, Bv2_030170_sshk, Bv2_030280_earp, Bv2_030930_jgfu, Bv2_030970_mpjm, Bv2_031050_ksmi, Bv2_031100_xacx, Bv2_031280_uige, Bv2_032910_fdft, Bv2_033620_pqrr, Bv2_033720_ctmu, Bv2_034200_yuhq, Bv2_034510_ifim, Bv2_034730_thyx, Bv2_035290_xyxs, Bv2_035300_hfny, Bv2_035420_ytmj, Bv2_036110_cjmz, Bv2_036111z395, Bv2_036340_ccce, Bv2_036771z409, Bv2_036790_tinc, Bv2_036890_twcg, Bv2_036971z424, Bv2_037170_kqeg,
Bv2_037180_ecra, Bv2_037360_oath, Bv2_037491z444, Bv2_037531z447, Bv2_037671z452, Bv2_038001z464, Bv2_038071z468, Bv2_038161z472, Bv2_038181z474, Bv2_038301z486, Bv2_038371z489, Bv2_038371z490, Bv2_038951z495, Bv2_039180_gayd, Bv2_039390_aygx, Bv2_039980_jfea, Bv2_040260_zkee, Bv2_040290_sjtg, Bv2_040420_moun, Bv2_040960_aijf, Bv2_041900_fyms, Bv2_042130_yxqm, Bv2_042780_fita, Bv2_043200_faek, Bv2_043910_atme,
Bv2_044031z592, Bv2_044290_czcx, Bv2_044600_drzk, Bv2_044700_hqix, Bv2_044760_hzge, Bv2_045070_woxi, Bv2_045910_kejm, Bv2_045920_gycn, Bv2_045930_wxwy, Bv2_046310_tsyo, Bv2_046311z627, Bv2_046320_tmaz, Bv2_046380_tadx, Bv2_046430_jsym, Bv2_047201z661, Bv2_047350_resw, Bv2_047600_uhic, Bv2_047620_ppjr, Bv2_047701z672, Bv2_047710_fecm, Bv2_047761z677, Bv2_047930_cpjt, Bv3_048000_edcx, Bv3_048950_wrtz, Bv3_049500_swjs,
Bv3_049900_mmtj, Bv3_050400_dcck, Bv3_050410_owet, Bv3_050730_pwik, Bv3_050750_inhj, Bv3_051050_qrsy, Bv3_051260_emgi, Bv3_051420_ggdn, Bv3_051540_ecuw, Bv3_051570_jtjm, Bv3_051690_efgg, Bv3_051781z683, Bv3_051820_nxmx, Bv3_052030_adni, Bv3_052390_txye, Bv3_052460_ahhw, Bv3_052580_wurf, Bv3_052920_hcwy, Bv3_052970_wcif, Bv3_053180_prah, Bv3_053280_czdf, Bv3_053480_grhu, Bv3_053850_jmwi, Bv3_054180_pcrr, Bv3_054650_cpgx,
Bv3_055220_osmq, Bv3_055410_ufzo, Bv3_055630_uscx, Bv3_055650_imfc, Bv3_056520_mqpy, Bv3_056540_wfoq, Bv3_056780_teus, Bv3_056910_oacn, Bv3_057750_kgww, Bv3_058011z741, Bv3_058510_ugws, Bv3_058810_ycxy, Bv3_059350_gtek, Bv3_059380_haqg, Bv3_059890_kduy, Bv3_060071z771, Bv3_060280_umsq, Bv3_060580_smcc, Bv3_061400_psjr, Bv3_061530_mkut, Bv3_061860_uwfi, Bv3_063420_jqsz, Bv3_063430_uiic, Bv3_063740_scwo, Bv3_064710_rwwh,
Bv3_064720_desq, Bv3_065450_zowy, Bv3_066000_riyk, Bv3_066260_pfys, Bv3_066330_quoj, Bv3_066470_ctjq, Bv3_066610_tjjj, Bv3_066991z824, Bv3_067040_qmhg, Bv3_067061z826, Bv3_067380_dshn, Bv3_067500_qied, Bv3_068040_epjf, Bv3_068240_ksfm, Bv3_068270_hter, Bv3_068310_rane, Bv3_068480_xqjo, Bv3_069131z876, Bv3_069211z877, Bv3_069221z880, Bv3_069670_rpto, Bv3_069820_oftq, Bv3_069861z896, Bv3_069871z898, Bv3_070041z910,
Bv4_070870_fzrx, Bv4_071000_xxnc, Bv4_071170_rsqu, Bv4_071670_rpwd, Bv4_071830_pkky, Bv4_072120_puin, Bv4_073300_swaf, Bv4_073370_jzir, Bv4_073470_iswc, Bv4_073830_qhns, Bv4_074310_kzte, Bv4_076610_kcys, Bv4_077290_jnyh, Bv4_077860_jqdf, Bv4_078310_qzzg, Bv4_078530_skuh, Bv4_079100_njay, Bv4_079140_xstj, Bv4_079660_uwpd, Bv4_080860_gdmq, Bv4_081300_apqo, Bv4_081710_ifnk, Bv4_081910_ekxr, Bv4_082260_dzqn, Bv4_083400_jkji,
Bv4_083550_nnme, Bv4_083660_worq, Bv4_084371z1024, Bv4_084461z1030, Bv4_084750_jiks, Bv4_085100_icqj, Bv4_085131z1048, Bv4_085220_ipsh, Bv4_085591z1059, Bv4_085941z1067, Bv4_086340_qohc, Bv4_086351z1078, Bv4_086411z1080, Bv4_086581z1086, Bv4_087030_jeer, Bv4_087830_axmy, Bv4_089310_kcsr, Bv4_090210_imfk, Bv4_090710_jgof, Bv4_091040_cyuu, Bv4_091640_jzzg, Bv4_091760_pgtz, Bv4_091980_wamu, Bv4_092360_kowi, Bv4_092540_frad,
Bv4_092720_ufok, Bv4_092860_ofcr, Bv4_092861z1167, Bv4_092870_epwg, Bv4_093180_nknt, Bv4_093240_jdsp, Bv4_093310_sifs, Bv4_093570_atyj, Bv4_093580_cxww, Bv4_093861z1188, Bv4_093880_ywrx, Bv4_094030_qkdi, Bv4_094261z1207, Bv4_094261z1208, Bv4_094331z1213, Bv4_094891z1227, Bv4_095210_pukd, Bv4_095230_uaax, Bv4_095340_cxsz, Bv4_095520_ieyo, Bv4_095620_zjad, Bv4_095941z1255, Bv4_096020_ahue, Bv4_096050_hdyf, Bv4_096071z1262,
Bv4_096201z1269, Bv4_096210_wiqi, Bv4_096220_xhhn, Bv4_096341z1274, Bv4_096660_dyig, Bv4_096780_know, Bv4_096790_spkj, Bv4_097421z1300, Bv4_097471z1303, Bv5_098030_aoom, Bv5_098910_tosq, Bv5_099230_hsxq, Bv5_099540_mdqz, Bv5_099760_ytuw, Bv5_100010_onxe, Bv5_100040_jwqa, Bv5_100310_djtr, Bv5_100630_zekf, Bv5_100750_ethq, Bv5_100800_ijme, Bv5_101060_ctfa, Bv5_101310_xehr, Bv5_101470_qztq, Bv5_102000_ztyn, Bv5_102850_riew,
Bv5_102930_zweh, Bv5_102940_qcrz, Bv5_103020_mmxt, Bv5_103640_reyn, Bv5_103910_hqhp, Bv5_104020_ujut, Bv5_104061z1346, Bv5_104320_qkpz, Bv5_104990_sqjs, Bv5_105030_epem, Bv5_105400_zmyx, Bv5_105510_nqjm, Bv5_105720_xiyd, Bv5_105961z1366, Bv5_106740_mznh, Bv5_106790_cnhz, Bv5_106801z1377, Bv5_106820_tofq, Bv5_107080_ytee, Bv5_107191z1388, Bv5_107370_rsxd, Bv5_107621z1398, Bv5_107791z1401, Bv5_107900_ceni, Bv5_108011z1410,
Bv5_108110_ocra, Bv5_108160_idhp, Bv5_109171z1435, Bv5_109251z1439, Bv5_109340_uruc, Bv5_109360_mnjm, Bv5_109710_mfgh, Bv5_110131z1470, Bv5_110251z1483, Bv5_110740_ygnn, Bv5_110790_soxf, Bv5_111100_tepp, Bv5_111111z1512, Bv5_111261z1521, Bv5_111421z1527, Bv5_111731z1543, Bv5_111900_kdem, Bv5_112011z1553, Bv5_112581z1576, Bv5_113280_khyf, Bv5_113810_fdmf, Bv5_113870_adhy, Bv5_114310_fqgf, Bv5_114350_cnci, Bv5_114420_kcwp,
Bv5_114670_ugrd, Bv5_114690_tgds, Bv5_115300_cjoq, Bv5_115491z1637, Bv5_116330_cygp, Bv5_116810_xrxs, Bv5_116820_gfja, Bv5_116860_caxr, Bv5_117080_xahf, Bv5_117110_ewjc, Bv5_117491z1649, Bv5_117510_pqof, Bv5_118030_hfyc, Bv5_118400_mdpi, Bv5_118540_rshm, Bv5_118690_qeox, Bv5_119570_yood, Bv5_119580_dudn, Bv5_119830_kmyx, Bv5_119860_yrix, Bv5_120020_kwuq, Bv5_120190_mqku, Bv5_121870_qome, Bv5_122050_fxpn, Bv5_122180_aeeg,
Bv5_122340_gsnu, Bv5_122530_dcir, Bv5_122550_anjp, Bv5_122590_iwym, Bv5_122690_atny, Bv5_123370_phyi, Bv5_123460_awqj, Bv5_123680_hopz, Bv5_123860_xeht, Bv5_124031z1690, Bv5_124440_ofsn, Bv5_124680_rnqu, Bv5_124761z1715, Bv5_124830_xiuw, Bv5_125120_schn, Bv5_125490_ifwj, Bv5_125550_idwy, Bv5_125940_mdsr, Bv5_125970_fwfc, Bv5_126061z1752, Bv5_126270_czqi, Bv5_126340_sngy, Bv5_126391z1769, Bv5_126450_aynx, Bv5_126510_jeay,
Bv5_126830_jtgy, Bv5_126880_qzmh, Bv5_127120_xqhw, Bv6_127380_zpdy, Bv6_127720_jfcx, Bv6_128330_zmos, Bv6_128440_eqnm, Bv6_129380_msqq, Bv6_129920_cumg, Bv6_130520_mgwj, Bv6_130850_hfat, Bv6_130880_ftcw, Bv6_130890_tuxt, Bv6_131000_xxzs, Bv6_131570_rzdr, Bv6_132110_toek, Bv6_132160_wznq, Bv6_132580_zkyr, Bv6_132750_rrqz, Bv6_132980_satj, Bv6_133720_orxo, Bv6_134030_uxuh, Bv6_134470_cntf, Bv6_134770_pkma, Bv6_135430_jkic,
Bv6_135750_rfqt, Bv6_136390_osyr, Bv6_136420_wgyk, Bv6_137010_taod, Bv6_137510_tueg, Bv6_137660_fwms, Bv6_138260_iwqp, Bv6_138380_kjqf, Bv6_138400_whec, Bv6_138420_mmwu, Bv6_138440_etph, Bv6_138530_ywks, Bv6_138750_nrfp, Bv6_138890_erjw, Bv6_138980_ctxx, Bv6_139270_nryx, Bv6_139380_kpta, Bv6_139431z1871, Bv6_139460_qytc, Bv6_139651z1876, Bv6_140271z1895, Bv6_140921z1911, Bv6_141110_ycim, Bv6_141131z1915, Bv6_141271z1921,
Bv6_142001z1950, Bv6_142131z1955, Bv6_142301z1961, Bv6_142400_kncf, Bv6_142431z1973, Bv6_142570_jxeg, Bv6_143061z1997, Bv6_143110_pgda, Bv6_143370_zjmi, Bv6_143620_cnch, Bv6_143741z2025, Bv6_143891z2029, Bv6_144180_imzi, Bv6_144191z2042, Bv6_144201z2045, Bv6_144211z2048, Bv6_144250_sret, Bv6_144291z2053, Bv6_144311z2054, Bv6_144470_muac, Bv6_144581z2068, Bv6_144740_ggin, Bv6_144881z2075, Bv6_145110_fnhu, Bv6_145391z2097,
Bv6_145460_qdwn, Bv6_145690_mtzt, Bv6_145901z2120, Bv6_145970_fwnj, Bv6_146710_tkdd, Bv6_146750_xfqj, Bv6_146990_iuqd, Bv6_147360_coef, Bv6_147461z2156, Bv6_147490_ciza, Bv6_148110_nuir, Bv6_148171z2172, Bv6_148500_cagy, Bv6_148570_kipz, Bv6_148710_ymdr, Bv6_148730_ujrk, Bv6_148930_jymk, Bv6_149020_tdds, Bv6_149210_oyrw, Bv6_149291z2178, Bv6_150390_satn, Bv6_150400_znhd, Bv6_150590_kuew, Bv6_150660_wqes, Bv6_150850_qrzc,
Bv6_150980_eodk, Bv6_151000_tfjp, Bv6_151360_rosm, Bv6_152870_furk, Bv6_153930_sesx, Bv6_154250_dhky, Bv6_154380_aptd, Bv6_154650_swfr, Bv6_155551z2214, Bv6_155751z2228, Bv6_155850_rdsf, Bv6_155870_mnuj, Bv7_157300_nzga, Bv7_157430_dgws, Bv7_157640_stra, Bv7_158010_kchi, Bv7_159040_xqku, Bv7_159880_nyaj, Bv7_160080_xqpw, Bv7_160660_mpzh, Bv7_161130_nget, Bv7_161961z2333, Bv7_162180_szrz, Bv7_162270_todi, Bv7_162470_ofmh,
Bv7_162570_jsyr, Bv7_162670_zqsz, Bv7_163131z2357, Bv7_163270_hthu, Bv7_163311z2362, Bv7_163330_nqgo, Bv7_163620_sutq, Bv7_163691z2379, Bv7_163830_oyxc, Bv7_163841z2384, Bv7_163871z2385, Bv7_163911z2387, Bv7_163920_hqef, Bv7_163941z2388, Bv7_163971z2393, Bv7_164000_fgsn, Bv7_164011z2395, Bv7_164021z2398, Bv7_164021z2401, Bv7_164390_fxcc, Bv7_164580_swwm, Bv7_164741z2438, Bv7_164790_knzm, Bv7_164831z2444, Bv7_164931z2449,
Bv7_165050_xztj, Bv7_165480_prjg, Bv7_165511z2468, Bv7_165511z2469, Bv7_165630_txie, Bv7_165810_eekt, Bv7_165891z2485, Bv7_165911z2488, Bv7_165911z2489, Bv7_165930_mpxt, Bv7_165981z2495, Bv7_166051z2498, Bv7_166141z2501, Bv7_166160_hftr, Bv7_166250_wdiq, Bv7_166501z2519, Bv7_166580_udec, Bv7_166670_maiz, Bv7_166890_ajxr, Bv7_167091z2538, Bv7_167470_wauz, Bv7_167471z2552, Bv7_167580_sucz, Bv7_167710_wpnr, Bv7_168490_aakt,
Bv7_168530_kkms, Bv7_168700_cttf, Bv7_169630_gsed, Bv7_169670_rimr, Bv7_170210_onnc, Bv7_170470_eztu, Bv7_170820_gjwy, Bv7_171130_aeas, Bv7_171300_coxw, Bv7_171400_fise, Bv7_171730_uypr, Bv7_172150_pptz, Bv7_172160_nhzq, Bv7_172280_mipw, Bv7_172530_eqyi, Bv7_172860_jqds, Bv7_173320_ntcj, Bv7_173670_ugqo, Bv7_173700_gthp, Bv7_173891z2602, Bv7_174320_zims, Bv7_174420_caqy, Bv7_174560_ynzf, Bv7_174800_ekzq, Bv7_175760_ijdh,
Bv7_176330_yoqe, Bv7_176860_dyfr, Bv7_176990_iyqa, Bv7_177160_cpmi, Bv7_177191z2618, Bv7_177830_tprw, Bv7_177890_faii, Bv7_178050_meus, Bv7_178741z2651, Bv7_178750_hyug, Bv7_178820_eohu, Bv7_179400_uxaj, Bv7_179630_xghz, Bv7_179951z2675, Bv7_180070_zhzf, Bv7_180651z2697, Bv7_180700_emck, Bv7_180820_auit, Bv8_181150_pemc, Bv8_181350_ouaf, Bv8_181370_dxny, Bv8_181610_isxs, Bv8_182540_nrmh, Bv8_182660_gzjr, Bv8_182720_cpes,
Bv8_185030_xhua, Bv8_185250_oakx, Bv8_186000_dpty, Bv8_187141z2760, Bv8_187150_ntzf, Bv8_187191z2762, Bv8_187351z2769, Bv8_187581z2782, Bv8_187631z2790, Bv8_187690_rjam, Bv8_187721z2798, Bv8_187890_yikp, Bv8_187970_taqm, Bv8_187991z2809, Bv8_188031z2814, Bv8_188031z2815, Bv8_188031z2816, Bv8_188040_qeaj, Bv8_188041z2817, Bv8_188121z2823, Bv8_188330_dgxr, Bv8_188421z2835, Bv8_188820_pifa, Bv8_189301z2867, Bv8_189450_tadf,
Bv8_189551z2878, Bv8_189761z2888, Bv8_189811z2892, Bv8_189860_jukz, Bv8_189981z2894, Bv8_190300_dugp, Bv8_190310_kiig, Bv8_190440_esqs, Bv8_190470_fhpe, Bv8_190900_xthk, Bv8_191080_zfdo, Bv8_191750_reik, Bv8_191780_xjma, Bv8_192690_amnn, Bv8_193080_esym, Bv8_193570_nkfe, Bv8_193920_wipw, Bv8_193990_hpwn, Bv8_194400_ozpy, Bv8_195030_xfag, Bv8_195070_juou, Bv8_195090_ncfi, Bv8_195240_dpnt, Bv8_195250_eeyi, Bv8_195590_pcot,
Bv8_195870_rfyd, Bv8_196120_ywpq, Bv8_196200_qjnt, Bv8_196261z2938, Bv8_196520_eqtd, Bv8_196560_wyic, Bv8_196670_ezcs, Bv8_196730_uzpt, Bv8_197210_xcjq, Bv8_198380_ihoy, Bv8_198740_ezix, Bv8_198960_wwzw, Bv8_199160_uneq, Bv8_199530_hdrr, Bv8_199840_gsis, Bv8_200590_ntfp, Bv8_200701z2964, Bv8_200731z2967, Bv8_200780_mszu, Bv8_200930_didu, Bv8_201011z2974, Bv8_201131z2982, Bv8_201171z2984, Bv8_201581z2993, Bv8_201971z3005,
Bv9_202471z3014, Bv9_202480_rpzd, Bv9_203290_yzmh, Bv9_203810_pcsz, Bv9_204330_zdir, Bv9_204671z3028, Bv9_204821z3032, Bv9_204970_krwo, Bv9_205051z3046, Bv9_205131z3049, Bv9_205460_crqt, Bv9_205510_opra, Bv9_205520_jtrr, Bv9_205800_nsqu, Bv9_205880_qpgc, Bv9_206170_reor, Bv9_206330_dkhx, Bv9_206480_isxo, Bv9_206900_ishk, Bv9_207011z3085, Bv9_207050_hwdc, Bv9_207131z3092, Bv9_207480_tipq, Bv9_207621z3123, Bv9_207820_hxjx,
Bv9_207911z3136, Bv9_208231z3149, Bv9_208300_fcfp, Bv9_208441z3163, Bv9_208591z3165, Bv9_208651z3168, Bv9_208720_nxpf, Bv9_208740_spzu, Bv9_208930_krcq, Bv9_209300_zauz, Bv9_209310_dsux, Bv9_209551z3201, Bv9_209590_dhqk, Bv9_209610_zafa, Bv9_209720_nhtt, Bv9_209731z3206, Bv9_209731z3207, Bv9_210291z3228, Bv9_210351z3233, Bv9_210540_qwyq, Bv9_210860_xydz, Bv9_211191z3250, Bv9_211330_quws, Bv9_211371z3259, Bv9_211410_kzca,
Bv9_211430_oict, Bv9_212540_wrur, Bv9_212920_nxnj, Bv9_214060_hwek, Bv9_214200_rtru, Bv9_214300_nfsx, Bv9_214600_itiq, Bv9_214810_jjji, Bv9_215050_qocg, Bv9_215360_dxfs, Bv9_215390_firz, Bv9_215530_dukz, Bv9_215580_aasm, Bv9_216410_wyqo, Bv9_216420_cpor, Bv9_216470_enpi, Bv9_216530_dyiq, Bv9_216640_rsoo, Bv9_216780_fqah, Bv9_216920_hwem, Bv9_216930_ujxp, Bv9_217020_tkcc, Bv9_217290_hqxy, Bv9_217530_ukst, Bv9_219750_qtdu,
Bv9_219840_yadp, Bv9_220380_qgeu, Bv9_220560_zyfa, Bv9_220780_hcsw, Bv9_221000_fyok, Bv9_221770_hfmi, Bv9_222130_rhud, Bv9_222140_pnen, Bv9_222150_tuek, Bv9_222220_gzak, Bv9_222330_fsfa, Bv9_222630_jkqo, Bv9_223330_ddqk, Bv9_223570_reim, Bv9_223950_yrns, Bv9_224060_fzdc, Bv9_224260_paaa, Bv9_224470_hqwa, Bv9_224720_aigq, Bv9_224850_tamh, Bv9_224931z3346, Bv9_225300_jjup, Bv9_225310_xznz, Bv9_225370_znnz, Bv9_225411z3364,
Bv9_225491z3365, Bv9_225500_xmmp, Bv9_225541z3368, Bv9_225800_dfhx, Bv9_225801z3373, Bv9_225840_iyth, Bv9_225910_hhwt, Bv9_226040_itgg, Bv9_226110_qgsj, Bv9_226121z3384, Bv9_226121z3388, Bv_000070_zzqu, Bv_000130_xgwe, Bv_000350_emwk, Bv_000441z1, Bv_000471z6, Bv_000851z18, Bv_000851z20, Bv_001390_uopx, Bv_001481z36, Bv_001481z39, Bv_001491z41, Bv_001830_xauc, Bv_002200_jshe, Bv_003541z111,
Bv_003830_qnmf, Bv_003850_chzu, Bv_004000_mpnk, Bv_004100_ujuf, Bv_004410_unah, Bv_004551z151, Bv_004620_pwog, Bv_005070_jjst, Bv_005190_prei, Bv_005240_zzjk, Bv_005310_dhrx, Bv_005770_atmm, Bv_006290_kpfu, Bv_006520_rqwr, Bv_006551z205, Bv_006700_yiux, Bv_007131z216, Bv_007131z219, Bv_007201z222, Bv_007391z224, Bv_007421z225, Bv_007441z228, Bv_007451z237, Bv_007590_xrno, Bv_007691z242,
Bv_007751z246, Bv_008351z259, Bv_008840_uqxw, Bv_009281z280, Bv_009351z285, Bv_009370_qwwe, Bv_009531z293, Bv_009531z294, Bv_009811z299, Bv_010611z320, Bv_010711z325, Bv_010731z331, Bv_010741z333, Bv_010750_yozs, Bv_010751z336, Bv_010760_hejy, Bv_011300_xxor, Bv_011671z354, Bv_012381z375, Bv_012411z378, Bv_012631z389, Bv_012631z391, Bv_012760_trfp, Bv_012990_qkmq, Bv_013571z426,
Bv_013630_hwdr, Bv_013771z431, Bv_013951z444, Bv_014021z450, Bv_014210_ycea, Bv_014230_iurc, Bv_014951z499, Bv_015280_xzpp, Bv_015501z525, Bv_015510_eqih, Bv_015511z527, Bv_015691z542, Bv_015931z551, Bv_016160_sfod, Bv_016411z594, Bv_016590_eotc, Bv_017281z745, Bv_017310_douo, Bv_017641z813, Bv_018021z876, Bv_018191z898, Bv_018411z955, Bv_018621z979, Bv_018641z989, Bv_019011z1050,
Bv_019041z1062, Bv_019561z1212, Bv_020291z1337, Bv_020551z1370, Bv_021360_zurn, Bv_022161z1673, Bv_023340_guqo, Bv_023540_ixeq, Bv_023721z2004, Bv_024011z2048, Bv_024901z2233, Bv_025740_xdin, Bv_026130_yruh, Bv_026251z2493, Bv_028141z2918, Bv_028570_fwuf, Bv_028921z3119, Bv_029241z3194, Bv_029421z3245, Bv_030111z3412, Bv_030711z3588, Bv_031301z3777, Bv_032161z3990, Bv_032561z4117, Bv_033191z4357,
Bv_033371z4431, Bv_033741z4548, Bv_033811z4569, Bv_033821z4572, Bv_034021z4633, Bv_034171z4683, Bv_034281z4743, Bv_035821z5288, Bv_036151z5416, Bv_037261z5874, Bv_037401z5952, Bv_037451z5975, Bv_037460_gjez, Bv_038001z6219, Bv_038111z6265, Bv_038201z6316, Bv_038380_ozzs, Bv_038861z6615, Bv_039101z6704, Bv_040411z7386, Bv_040591z7489, Bv_040811z7613, Bv_041261z7835, Bv_041491z7953, Bv_041661z8081,
Bv_041911z8249, Bv_042001z8305, Bv_042071z8394, Bv_042171z8477, Bv_042311z8593, Bv_042331z8603, Bv_042471z8693, Bv_042711z8925, Bv_042721z8927, Bv_042751z8950

Regulon: Bv7_159570_afnu targets
